# Seita.5G135300 targets

Organism: Setaria italica
Source: PlantRegMap
Method: promoter scan with the factor's binding motif, no further support

Genes with the motif in their promoter (339):
Seita.1G027400, Seita.1G027500, Seita.1G035800, Seita.1G036500, Seita.1G039000, Seita.1G039600, Seita.1G042300, Seita.1G050800, Seita.1G059200, Seita.1G059300, Seita.1G060300, Seita.1G060500, Seita.1G101000, Seita.1G111600, Seita.1G138700, Seita.1G148200, Seita.1G154500, Seita.1G181100, Seita.1G190700, Seita.1G194800, Seita.1G208900, Seita.1G217200, Seita.1G220100, Seita.1G225700, Seita.1G233000,
Seita.1G242900, Seita.1G254400, Seita.1G270400, Seita.1G272100, Seita.1G282600, Seita.1G303000, Seita.1G323400, Seita.1G342700, Seita.1G348600, Seita.1G355700, Seita.1G357200, Seita.1G368200, Seita.2G005600, Seita.2G010900, Seita.2G018200, Seita.2G028800, Seita.2G035600, Seita.2G040400, Seita.2G048600, Seita.2G051400, Seita.2G068900, Seita.2G088600, Seita.2G093200, Seita.2G101100, Seita.2G113900,
Seita.2G114800, Seita.2G115000, Seita.2G115100, Seita.2G148500, Seita.2G150500, Seita.2G152400, Seita.2G169300, Seita.2G169500, Seita.2G171000, Seita.2G175800, Seita.2G180500, Seita.2G192500, Seita.2G198400, Seita.2G218900, Seita.2G221300, Seita.2G226000, Seita.2G254700, Seita.2G258400, Seita.2G261500, Seita.2G269800, Seita.2G270400, Seita.2G280200, Seita.2G282000, Seita.2G313500, Seita.2G321300,
Seita.2G324100, Seita.2G340200, Seita.2G340500, Seita.2G351300, Seita.2G351900, Seita.2G370800, Seita.2G380400, Seita.2G395000, Seita.2G416400, Seita.2G427200, Seita.2G444500, Seita.3G012600, Seita.3G034000, Seita.3G052800, Seita.3G057400, Seita.3G067700, Seita.3G088200, Seita.3G093200, Seita.3G097300, Seita.3G097800, Seita.3G103500, Seita.3G105400, Seita.3G181900, Seita.3G195200, Seita.3G203700,
Seita.3G231700, Seita.3G236500, Seita.3G251700, Seita.3G256500, Seita.3G278000, Seita.3G284900, Seita.3G301600, Seita.3G331400, Seita.3G338300, Seita.3G358200, Seita.3G369700, Seita.3G373200, Seita.3G376800, Seita.3G379800, Seita.3G387200, Seita.3G395200, Seita.3G398900, Seita.4G006200, Seita.4G035400, Seita.4G059900, Seita.4G071100, Seita.4G094800, Seita.4G099800, Seita.4G111600, Seita.4G137900,
Seita.4G144200, Seita.4G144800, Seita.4G146900, Seita.4G147600, Seita.4G150400, Seita.4G154800, Seita.4G155900, Seita.4G177400, Seita.4G183300, Seita.4G187500, Seita.4G190100, Seita.4G194800, Seita.4G195700, Seita.4G198200, Seita.4G205000, Seita.4G219100, Seita.4G228900, Seita.4G236400, Seita.4G243500, Seita.4G245000, Seita.4G252400, Seita.4G252800, Seita.4G257800, Seita.4G260100, Seita.4G261000,
Seita.4G263000, Seita.4G275000, Seita.4G276100, Seita.5G012200, Seita.5G015400, Seita.5G020500, Seita.5G020700, Seita.5G037300, Seita.5G070900, Seita.5G111200, Seita.5G122400, Seita.5G134200, Seita.5G137300, Seita.5G151500, Seita.5G151600, Seita.5G173000, Seita.5G186100, Seita.5G200200, Seita.5G200300, Seita.5G203600, Seita.5G220500, Seita.5G227300, Seita.5G239600, Seita.5G243500, Seita.5G268800,
Seita.5G275900, Seita.5G280400, Seita.5G294000, Seita.5G297500, Seita.5G309500, Seita.5G330400, Seita.5G356100, Seita.5G357800, Seita.5G358000, Seita.5G365900, Seita.5G367700, Seita.5G367800, Seita.5G403300, Seita.5G418900, Seita.5G427300, Seita.5G429600, Seita.5G441800, Seita.5G454200, Seita.5G454900, Seita.6G073100, Seita.6G074100, Seita.6G075500, Seita.6G092900, Seita.6G099200, Seita.6G107300,
Seita.6G108600, Seita.6G116800, Seita.6G118700, Seita.6G121900, Seita.6G122000, Seita.6G126600, Seita.6G127600, Seita.6G150000, Seita.6G160200, Seita.6G165500, Seita.6G174100, Seita.6G175800, Seita.6G180100, Seita.6G184500, Seita.6G188400, Seita.6G206600, Seita.6G227700, Seita.6G243400, Seita.7G006100, Seita.7G011300, Seita.7G012600, Seita.7G014700, Seita.7G031800, Seita.7G047000, Seita.7G064400,
Seita.7G065900, Seita.7G070400, Seita.7G076600, Seita.7G123000, Seita.7G123400, Seita.7G125200, Seita.7G133800, Seita.7G139200, Seita.7G144500, Seita.7G161100, Seita.7G164400, Seita.7G165000, Seita.7G169100, Seita.7G185900, Seita.7G186700, Seita.7G218000, Seita.7G221500, Seita.7G222200, Seita.7G237600, Seita.7G239700, Seita.7G241900, Seita.7G242000, Seita.7G249000, Seita.7G251700, Seita.7G282800,
Seita.7G298000, Seita.7G306800, Seita.7G309000, Seita.7G309200, Seita.7G314200, Seita.7G333500, Seita.8G008700, Seita.8G017600, Seita.8G023300, Seita.8G037900, Seita.8G042600, Seita.8G049000, Seita.8G050400, Seita.8G054800, Seita.8G059200, Seita.8G060500, Seita.8G073800, Seita.8G077800, Seita.8G078000, Seita.8G107000, Seita.8G111500, Seita.8G115800, Seita.8G123700, Seita.8G141000, Seita.8G146700,
Seita.8G158700, Seita.8G171400, Seita.8G173100, Seita.8G179600, Seita.8G184100, Seita.8G187600, Seita.8G191600, Seita.8G202100, Seita.8G217700, Seita.8G246100, Seita.8G247500, Seita.9G016400, Seita.9G019400, Seita.9G024300, Seita.9G048400, Seita.9G058400, Seita.9G088300, Seita.9G090000, Seita.9G094000, Seita.9G103900, Seita.9G111300, Seita.9G120600, Seita.9G128900, Seita.9G197600, Seita.9G207000,
Seita.9G209500, Seita.9G221000, Seita.9G231000, Seita.9G240400, Seita.9G248200, Seita.9G251100, Seita.9G255800, Seita.9G263500, Seita.9G293200, Seita.9G301100, Seita.9G317100, Seita.9G319300, Seita.9G321300, Seita.9G324200, Seita.9G328500, Seita.9G336300, Seita.9G338400, Seita.9G356700, Seita.9G360700, Seita.9G363800, Seita.9G372900, Seita.9G379600, Seita.9G382300, Seita.9G386800, Seita.9G387400,
Seita.9G391500, Seita.9G393000, Seita.9G403300, Seita.9G453800, Seita.9G460500, Seita.9G463700, Seita.9G464100, Seita.9G471700, Seita.9G485900, Seita.9G525000, Seita.9G527600, Seita.9G532800, Seita.9G552100, Seita.9G552400
